# Cytoskeleton organisation > microtubular network > microtubule Tubulin heterodimer formation > gamma-Tubulin Ring Complex (gamma-TuRC) > gamma tubulin component TUG1

Organism: Marchantia polymorpha
Source: MapMan bin assignment (PLAZA 5.0)

Genes assigned to this bin (1):
- Mapoly0046s0055

Identifier: 20.1.2.1.1
Parent bin: Cytoskeleton organisation > microtubular network > microtubule Tubulin heterodimer formation > gamma-Tubulin Ring Complex (gamma-TuRC)
